Glutamate metabolism in Micromonospora sediminicola DSM 45794
Subsystem of EMBL GEMs Micromonospora sediminicola DSM 45794, a genome-scale metabolic model of Micromonospora sediminicola DSM 45794. It holds 5 reactions and 9 genes.
The model file names no subsystems; reactions are grouped by the subsystem or pathway that their identifiers have in BiGG, VMH, KEGG or MetaCyc, so a group may be only a fragment of its pathway.

reaction | equation | compartment | EC | gene rule | PMID
GLNS: Glutamine synthetase | ATP + L-Glutamate + Ammonium => ADP + L-Glutamine + H+ + Phosphate | cytosol | 6.3.1.2 | WP_091576561.1 or (WP_091572849.1 and WP_091573166.1 and WP_091576561.1 and WP_091580044.1) | -
GLUN: Glutaminase | L-Glutamine + H2O => L-Glutamate + Ammonium | cytosol | 6.3.5.5 | WP_091574411.1 | -
GLUDxi: Glutamate dehydrogenase  NAD | L-Glutamate + H2O + NAD+ => 2-Oxoglutarate + H+ + NADH + Ammonium | cytosol | 1.4.1.4 | WP_091571385.1 | -
GLUDy: Glutamate dehydrogenase (NADP) | L-Glutamate + H2O + NADP+ <=> 2-Oxoglutarate + H+ + NADPH + Ammonium | cytosol | 1.4.1.4 | WP_091577728.1 | -
GLUSy: Glutamate synthase (NADPH) | 2-Oxoglutarate + L-Glutamine + H+ + NADPH => 2 L-Glutamate + NADP+ | cytosol | 1.4.1.13 | WP_091573329.1 and WP_091573330.1 | -